Organism: Cucumis melo
Source: MuskmelonCyc enzyme list, placed on PMN pathways by enzyme name (computationally predicted pathway/genome database)

Reactions in order:
1. UDP-α-D-glucose + 2-cis-abscisate => β-D-glucopyranosyl abscisate + UDP (EC 2.4.1.263)
   enzyme: abscisic acid glucosyltransferase, encoded by MELO3C026375.2, MELO3C026376.2, MELO3C024803.2
   follows step 2
2. β-D-glucopyranosyl abscisate + H2O => 2-cis-abscisate + D-glucopyranose + H+ (EC 3.2.1.175)
   no enzyme is linked to this step in the database

Genes (3): MELO3C026375.2, MELO3C026376.2, MELO3C024803.2

Pathway name: abscisic acid degradation by glucosylation

Identifier: PWY-5272
Synonyms: abscisic acid inactivation; abscisic acid degradation II; ABA conjugation pathway; abscisic acid conjugation pathway
Pathway class: Abscisic Acid Degradation; Metabolite Interconversion
Linked pathways: 2-cis-abscisate -> abscisic acid biosynthesis
Expected taxonomic range: Embryophyta
Evidence in the reference record: author statement, experimental
References: PMID 15862093, 12114582

Summary (from the reference record of this pathway):
General Information: The plant hormone abscisic acid (ABA) is involved in the regulation of several crucial physiological and developmental processes in plants, as well as in the adaptative responses to environmental stresses. The regulation of these processes hinges on the size of the bioactive ABA pool. This pool is thought to be maintained through a finely tuned equilibrium between ABA biosynthesis and catabolism. Among the ABA catabolic pathways, the 8'-hydroxylation pathway leading to the formation of phaseic acid (PA) appears to be the major regulation point. Another important ABA catabolic route operates through the conjugation of ABA (or its hydroxylated derivatives such as PA) with glucose. One of the most widespread conjugates is β-D-glucopyranosyl abscisate (ABA-GE) [PMID 16662451]. ABA conjugates are thought to be physiologically inactive and to accumulate in vacuoles as the plant matures [PMID 16664479]. Recently, however, ABA-GE was postulated to be involved in the long-distance transport of ABA through the vascular system [PMID 11741037]. About this pathway: The glucosylation of ABA to form ABA-GE has been shown to be catalyzed by a number of glucosyltransferases from Adzuki bean and Arabidopsis thaliana [PMID 12114582]. These enzymes require UDP-glucose as substrate for the reaction. They tend to be able to use a variety of substrates such as indole-3-acetate or trans-cinnamate. The existence of a β-glucosidase able to catalyze the release of ABA from ABA-GE has been reported in crude extracts of barley leaves, more specifically in the intercellular washing fluid [PMID 10948220].
